Organism: Glycine max
Source: MapMan bin assignment (PLAZA 5.0)

Genes assigned to this bin (2):
- LOC100527569 (uncharacterized LOC100527569)
- LOC100780328 (DNA ligase 1)

MapMan bin: Cell cycle organisation > mitosis and meiosis > meiotic recombination > meiotic initiation > chromosome axis protein (ASY4)
Identifier: 13.3.5.1.6
Parent bin: Cell cycle organisation > mitosis and meiosis > meiotic recombination > meiotic initiation
